Organism: Cucumis sativus
Source: MapMan bin assignment (MapMan store resource 536)

Genes assigned to this bin (1):
- csav3_6g046100

MapMan bin: Protein homeostasis > protein storage > seed storage protein activities > 7S globulin family > vicilin seed storage protein
Identifier: 19.5.1.4.1
Parent bin: Protein homeostasis > protein storage > seed storage protein activities > 7S globulin family
